# Histidine metabolism - Staphylococcus pettenkoferi
KEGG pathway spet00340
Organism: Staphylococcus pettenkoferi (Prokaryotes > Bacteria > Bacilli > Staphylococcus)
Derived from the reference map by orthology, which does not show that the pathway is active here.
Class: Metabolism > Amino acid metabolism

Histidine degradation, histidine => N-formiminoglutamate => glutamate (module M00045, complete in this genome):
1) L-Histidine => Urocanate. L-Histidine <=> Urocanate + Ammonia (R01168, EC 4.3.1.3). Catalysed by histidine ammonia-lyase: hutH (CEP67_08595).
2) Urocanate => 4-Imidazolone-5-propanoate. 4-Imidazolone-5-propanoate <=> Urocanate + H2O (R02914, EC 4.2.1.49). Catalysed by urocanate hydratase: hutU (CEP67_05575).
3) 4-Imidazolone-5-propanoate => N-Formimino-L-glutamate. 4-Imidazolone-5-propanoate + H2O <=> N-Formimino-L-glutamate (R02288, EC 3.5.2.7). Catalysed by imidazolonepropionase: CEP67_05570.
4) N-Formimino-L-glutamate => N-Formyl-L-glutamate. Reaction R02286. No gene is listed for this step.
5) N-Formyl-L-glutamate => L-Glutamate. Reaction R00525. No gene is listed for this step.
* Alternative to steps 4-5: N-Formimino-L-glutamate => L-Glutamate. N-Formimino-L-glutamate + H2O <=> L-Glutamate + Formamide (R02285, EC 3.5.3.8). Catalysed by formiminoglutamase: CEP67_05585.

Further reactions:
* 3-(Imidazol-4-yl)-2-oxopropyl phosphate <=> L-Histidinol phosphate. L-Histidinol phosphate + 2-Oxoglutarate <=> 3-(Imidazol-4-yl)-2-oxopropyl phosphate + L-Glutamate (R03243, EC 2.6.1.9). Catalysed by histidinol-phosphate aminotransferase: hisC (CEP67_10575).
* Imidazole-4-acetaldehyde => Imidazole-4-acetate. Imidazole-4-acetaldehyde + NAD+ + H2O <=> Imidazole-4-acetate + NADH + H+ (R04065, EC 1.2.1.3). Catalysed by aldehyde dehydrogenase (NAD+): CEP67_04635, CEP67_11725.

Modules complete in this genome:
* Histidine degradation, histidine => N-formiminoglutamate => glutamate (M00045)
